One subsystem of EMBL GEMs Colwellia aestuarii KCTC 12480, a genome-scale metabolic model of Colwellia aestuarii KCTC 12480: 3 reactions and 3 genes.
The model file names no subsystems; reactions are grouped by the subsystem or pathway that their identifiers have in BiGG, VMH, KEGG or MetaCyc, so a group may be only a fragment of its pathway.

1. Adenylate kinase
   CMP + CTP <-> 2 CDP  (cytosol)
   Genes: WP_077285024.1

2. Adenylate kinase
   CTP + DCMP <-> CDP + DCDP  (cytosol)
   Genes: WP_077285024.1

3. Sulfate adenylyltransferase, EC 2.7.7.4
   ATP + H+ + Sulfate -> Adenosine 5'-phosphosulfate + Diphosphate  (cytosol)
   Genes: WP_077285841.1 and WP_077285842.1

Subsystem: Nucleotides